AMP biosynthesis via salvage pathway in Catharus fuscescens

Class: Purine metabolism. Proteins placed by automatic annotation (unreviewed entries).

Sub-pathway: AMP from adenine
Step 1 of 1: adenine phosphoribosyltransferase (EC 2.4.2.7). Genes: Aprt (CATFUS_R06581, A0A7L2DAU7)
  AMP + diphosphate = 5-phospho-alpha-D-ribose 1-diphosphate + adenine [RHEA:16609]

Sub-pathway: AMP from adenosine
Step 1 of 1: adenosine kinase (EC 2.7.1.20). Genes: Adk (CATFUS_R11798, A0A7L2CYH7)
  adenosine + ATP = AMP + ADP + H(+) [RHEA:20824]
